Thymidylate biosynthesis in Arcticibacterium luteifluviistationis SM1504T

Genome GCF_003258705.1 (Bacteroidota); 1 of 7 orthologous groups present.

- ThyA, Thymidylate synthase (COG0207; EC 2.1.1.45): DJ013_RS10945 (WP_111371851.1, 264 aa)
  dUMP + (6R)-5,10-methylene-5,6,7,8-tetrahydrofolate = 7,8-dihydrofolate + dTMP
Not found in this genome: NrdD (COG1328), Dcd (COG0717), Dut (COG0756), Dut2 (COG4508), ThyX (COG1351), Tmk (COG0125)
